EMBL GEMs Lacimicrobium alkaliphilum YelD216: Pentose phosphate pathway
Organism: Lacimicrobium alkaliphilum YelD216
13 reactions and 13 genes.
The model file names no subsystems; reactions are grouped by the subsystem or pathway that their identifiers have in BiGG, VMH, KEGG or MetaCyc, so a group may be only a fragment of its pathway.

- D-Glucose 6-phosphate + NADP+ ⇌ 6-phospho-D-glucono-1,5-lactone + H+ + NADPH in the cytosol. Glucose 6-phosphate dehydrogenase (EC 1.1.1.49), encoded by WP_062478805.1.
- 6-phospho-D-glucono-1,5-lactone + H2O → 6-Phospho-D-gluconate + H+ in the cytosol. 6-phosphogluconolactonase (EC 3.1.1.31), encoded by WP_062478808.1.
- 6-Phospho-D-gluconate → 2-Dehydro-3-deoxy-D-gluconate 6-phosphate + H2O in the cytosol. 6-phosphogluconate dehydratase (EC 4.2.1.12), encoded by WP_062478811.1.
- 2-Dehydro-3-deoxy-D-gluconate 6-phosphate → Glyceraldehyde 3-phosphate + Pyruvate in the cytosol. 2-dehydro-3-deoxy-phosphogluconate aldolase (EC 4.1.2.55), encoded by WP_062478814.1.
- Glyceraldehyde 3-phosphate + Sedoheptulose 7-phosphate ⇌ D-Erythrose 4-phosphate + D-Fructose 6-phosphate in the cytosol. Transaldolase (EC 2.2.1.2), encoded by WP_062482237.1 or WP_062482808.1.
- Sedoheptulose 1,7-bisphosphate ⇌ Dihydroxyacetone phosphate + D-Erythrose 4-phosphate in the cytosol. Sedoheptulose 1,7-bisphosphate D-glyceraldehyde-3-phosphate-lyase (EC 4.1.2.13), encoded by WP_062482145.1.
- D-Erythrose 4-phosphate + D-Xylulose 5-phosphate ⇌ D-Fructose 6-phosphate + Glyceraldehyde 3-phosphate in the cytosol. Transketolase (EC 2.2.1.1), encoded by WP_062482154.1.
- Alpha-D-Ribose 5-phosphate + D-Xylulose 5-phosphate ⇌ Glyceraldehyde 3-phosphate + Sedoheptulose 7-phosphate in the cytosol. Transketolase (EC 2.2.1.1), encoded by WP_062482154.1.
- ATP + Sedoheptulose 7-phosphate → ADP + H+ + Sedoheptulose 1,7-bisphosphate in the cytosol. Phosphofructokinase (s7p) (EC 2.7.1.11), encoded by WP_062479913.1.
- 6-Phospho-D-gluconate + NADP+ → CO2 + NADPH + D-Ribulose 5-phosphate in the cytosol. Phosphogluconate dehydrogenase (EC 1.1.1.44), encoded by WP_062478834.1.
- D-Ribulose 5-phosphate ⇌ D-Xylulose 5-phosphate in the cytosol. Ribulose 5-phosphate 3-epimerase (EC 5.1.3.1), encoded by WP_062483237.1.
- Alpha-D-Ribose 5-phosphate ⇌ D-Ribulose 5-phosphate in the cytosol. Ribose-5-phosphate isomerase (EC 5.3.1.6), encoded by WP_062481960.1.
- D-Glucose 6-phosphate ⇌ Beta D glucose 6 phosphate in the cytosol. Glucose 6 phosphate isomerase (EC 5.3.1.9), encoded by WP_062482240.1.

Genes: WP_062478814.1, WP_062478811.1, WP_062482145.1, WP_062478805.1, WP_062482240.1, WP_062478834.1, WP_062479913.1, WP_062478808.1, WP_062483237.1, WP_062481960.1, WP_062482237.1, WP_062482808.1, WP_062482154.1